Glycerophospholipid metabolism in Peptoniphilus timonensis JC401 (part 1 of 2)
Subsystem of AGORA2 Peptoniphilus timonensis JC401, a genome-scale metabolic model of Peptoniphilus timonensis JC401, version 2.01. It holds 154 reactions and 16 genes.
Reactions are grouped by the subsystem they have in other AGORA2 strains.

- 14-methyl-hexa-decanoyl-ACP + CoA <-> acyl carrier protein + fa12coa,Anteiso-C17:0 CoA Anteisoheptadecanoyl-CoA in the cytoplasm. 14-methyl-hexa-decanoyl-ACP[acyl-carrier-protein] transferase (EC 2.3.1.180), no gene assigned.
- 2-methylbutanoyl-CoA(4-) + acyl carrier protein <-> 2-methylbutanoyl-ACP,2-methylbutyryl-ACP + CoA in the cytoplasm. 2-methylbutanoyl-CoA[acyl-carrier-protein] transferase (EC 2.3.1.180), no gene assigned.
- 15-methyl-hexa-decanoyl-ACP + CoA <-> acyl carrier protein + fa11coa, Iso-C17:0 CoA Isoheptadecanoyl-CoA in the cytoplasm. 15-methyl-hexa-decanoyl-ACP[acyl-carrier-protein] transferase (EC 2.3.1.180), no gene assigned.
- acyl carrier protein + Isovaleryl-CoA <-> 3-methylbutanoyl-ACP,isovaleryl-ACP + CoA in the cytoplasm. 3-methylbutanoyl-CoA[acyl-carrier-protein] transferase (EC 2.3.1.180), no gene assigned.
- acyl carrier protein + Malonyl-CoA -> CoA + Malonyl-[acyl-carrier protein] in the cytoplasm. Malonyl CoAacyl carrier protein S malonyltransferase, no gene assigned.
- 1-isoheptadecanoyl-sn-glycerol 3-phosphate (15-methyl-hexadecanoyl, iso-C17) + fa11coa, Iso-C17:0 CoA Isoheptadecanoyl-CoA -> CoA + 1,2-diisoheptadecanoyl-sn-glycerol 3-phosphate (15-methyl-hexadecanoyl, iso-C17) in the cytoplasm. isoheptadecanoyl-1-acylglycerol-3-phosphate O-acyltransferase (EC 2.3.1.51), encoded by g.24182.CDS.913.
- CTP + H+ + 1,2-diisoheptadecanoyl-sn-glycerol 3-phosphate (15-methyl-hexadecanoyl, iso-C17) -> CDP-1,2-diisoheptadecanoylglycerol (15-methyl-hexadecanoyl, iso-C17) + Diphosphate in the cytoplasm. isoheptadecanoyl-phosphatidate cytidylyltransferase (EC 2.7.7.41), encoded by g.24182.CDS.540.
- CDP-1,2-diisoheptadecanoylglycerol (15-methyl-hexadecanoyl, iso-C17) + Glycerol 3-phosphate -> CMP + H+ + Phosphatidylglycerophosphate (15-methyl-hexadecanoyl, iso-C17) in the cytoplasm. isoheptadecanoyl-CDPdiacylglycerolsn-glycerol-3-phosphate 3-phosphatidyltransferase (EC 2.7.8.5), encoded by g.24182.CDS.836.
- H2O + Phosphatidylglycerophosphate (15-methyl-hexadecanoyl, iso-C17) -> Phosphatidylglycerol (15-methyl-hexadecanoyl, iso-C17) + phosphate in the cytoplasm. isoheptadecanoyl-Phosphatidylglycerophosphate phosphohydrolase (EC 3.1.3.27), encoded by g.24182.CDS.1445 or g.24182.CDS.1054.
- 2 Phosphatidylglycerol (15-methyl-hexadecanoyl, iso-C17) <-> cardiolipin (15-methyl-hexadecanoyl, iso-C17) + Glycerol in the cytoplasm. isoheptadecanoyl-cardiolipin synthase (EC 2.7.8.-), encoded by g.24182.CDS.1571.
- 2 Phosphatidylglycerol (ditetradecanoyl, n-C14:0) <-> cardiolipin (tetratetradecanoyl, n-C14:0) + Glycerol in the cytoplasm. myristoyl-cardiolipin synthase (EC 2.7.8.-), encoded by g.24182.CDS.1571.
- 2 Phosphatidylglycerol (dihexadecanoyl, n-C16:0) <-> cardiolipin (tetrahexadecanoyl, n-C16:0) + Glycerol in the cytoplasm. palmitoyl-cardiolipin synthase (EC 2.7.8.-), encoded by g.24182.CDS.1571.
- 2 Phosphatidylglycerol (dioctadecanoyl, n-C18:0) <-> cardiolipin (tetraoctadecanoyl, n-C18:0) + Glycerol in the cytoplasm. stearoyl-cardiolipin synthase (EC 2.7.8.-), encoded by g.24182.CDS.1571.
- 2 Phosphatidylglycerol (12-methyl-tetradecanoyl, anteiso-C15) <-> cardiolipin (12-methyl-tetradecanoyl, anteiso-C15) + Glycerol in the cytoplasm. anteisopentadecanoyl-cardiolipin synthase (EC 2.7.8.-), encoded by g.24182.CDS.1571.
- 2 Phosphatidylglycerol (14-methyl-hexadecanoyl, anteiso-C17) <-> cardiolipin (14-methyl-hexadecanoyl, anteiso-C17) + Glycerol in the cytoplasm. anteisoheptadecanoyl-cardiolipin synthase (EC 2.7.8.-), encoded by g.24182.CDS.1571.
- 2 Phosphatidylglycerol (12-methyltridecanoyl, iso-C14) <-> cardiolipin (12-methyl-tridecanoyl, iso-C14) + Glycerol in the cytoplasm. isotetradecanoyl-cardiolipin synthase (EC 2.7.8.-), encoded by g.24182.CDS.1571.
- 2 Phosphatidylglycerol (13-methyltetradecanoyl, iso-C15) <-> cardiolipin (13-methyl-tetradecanoyl, iso-C15) + Glycerol in the cytoplasm. isopentadecanoyl-cardiolipin synthase (EC 2.7.8.-), encoded by g.24182.CDS.1571.
- 2 Phosphatidylglycerol (14-methylpentadecanoyl, iso-C16) <-> cardiolipin (14-methyl-pentadecanoyl, iso-C16) + Glycerol in the cytoplasm. isohexadecanoyl-cardiolipin synthase (EC 2.7.8.-), encoded by g.24182.CDS.1571.
- ATP + Glycerol -> ADP + Glycerol 3-phosphate + H+ in the cytoplasm. Glycerol Kinase (EC 2.7.1.30), encoded by g.24182.CDS.1637.
- Dodecanoyl-ACP (n-C12:0ACP) + Glycerol 3-phosphate -> 1-acyl-sn-glycerol 3-phosphate(2-) + acyl carrier protein in the cytoplasm. glycerol-3-phosphate acyltransferase (C12:0) (EC 2.3.1.15), encoded by g.24182.CDS.130 and g.24182.CDS.258.
- 1-acyl-sn-glycerol 3-phosphate(2-) + Dodecanoyl-ACP (n-C12:0ACP) -> acyl carrier protein + 1,2-didodecanoyl-sn-glycerol 3-phosphate in the cytoplasm. 1-tetradecanoyl-sn-glycerol 3-phosphate O-acyltransferase (n-C12:0) (EC 2.3.1.51), encoded by g.24182.CDS.913.
- CTP + H+ + 1,2-didodecanoyl-sn-glycerol 3-phosphate -> CDP-1,2-didodecanoylglycerol + Diphosphate in the cytoplasm. CDP-diacylglycerol synthetase (n-C12:0) (EC 2.7.7.41), encoded by g.24182.CDS.540.
- CDP-1,2-didodecanoylglycerol + Glycerol 3-phosphate -> CMP + H+ + Phosphatidylglycerophosphate (didodecanoyl, n-C12:0) in the cytoplasm. Phosphatidylglycerol synthase (n-C12:0) (EC 2.7.8.5), encoded by g.24182.CDS.836.
- H2O + Phosphatidylglycerophosphate (didodecanoyl, n-C12:0) -> Phosphatidylglycerol (didodecanoyl, n-C12:0) + phosphate in the cytoplasm. phosphatidylglycerol phosphate phosphatase (n-C14:0) (EC 3.1.3.27), encoded by g.24182.CDS.1054 or g.24182.CDS.1445.
- 1-acyl-sn-glycerol 3-phosphate(2-) + H2O -> laurate + Glycerol 3-phosphate + H+ in the cytoplasm. Lysophospholipase L1 (2-acylglycerophosphotidate, n-C12:0) (EC 3.1.1.5), encoded by g.24182.CDS.874.
- Glycerol 3-phosphate + Myristoyl-ACP (n-C14:0ACP) -> 1-tetradecanoyl-sn-glycerol 3-phosphate + acyl carrier protein in the cytoplasm. glycerol-3-phosphate acyltransferase (C14:0) (EC 2.3.1.15), encoded by g.24182.CDS.258 and g.24182.CDS.130.
- 1-tetradecanoyl-sn-glycerol 3-phosphate + Tetradecanoyl-CoA (n-C14:0CoA) -> CoA + 1,2-ditetradecanoyl-sn-glycerol 3-phosphate in the cytoplasm. myristoyl-1-acylglycerol-3-phosphate O-acyltransferase (EC 2.3.1.51), encoded by g.24182.CDS.913.
- CTP + H+ + 1,2-ditetradecanoyl-sn-glycerol 3-phosphate -> CDP-1,2-ditetradecanoylglycerol + Diphosphate in the cytoplasm. CDP-diacylglycerol synthetase (n-C14:0) (EC 2.7.7.41), encoded by g.24182.CDS.540.
- CDP-1,2-ditetradecanoylglycerol + Glycerol 3-phosphate -> CMP + H+ + Phosphatidylglycerophosphate (ditetradecanoyl, n-C14:0) in the cytoplasm. Phosphatidylglycerol synthase (n-C14:0) (EC 2.7.8.5), encoded by g.24182.CDS.836.
- H2O + Phosphatidylglycerophosphate (ditetradecanoyl, n-C14:0) -> Phosphatidylglycerol (ditetradecanoyl, n-C14:0) + phosphate in the cytoplasm. phosphatidylglycerol phosphate phosphatase (n-C14:0) (EC 3.1.3.27), encoded by g.24182.CDS.1445 or g.24182.CDS.1054.
- 1-tetradecanoyl-sn-glycerol 3-phosphate + Myristoyl-ACP (n-C14:0ACP) -> acyl carrier protein + 1,2-ditetradecanoyl-sn-glycerol 3-phosphate in the cytoplasm. 1-tetradecanoyl-sn-glycerol 3-phosphate O-acyltransferase (n-C14:0) (EC 2.3.1.51), encoded by g.24182.CDS.913.
- 1-tetradecanoyl-sn-glycerol 3-phosphate + H2O -> Glycerol 3-phosphate + H+ + tetradecanoate (n-C14:0) in the cytoplasm. Lysophospholipase L1 (2-acylglycerophosphotidate, n-C14:0) (EC 3.1.1.5), encoded by g.24182.CDS.874.
- Glycerol 3-phosphate + cis-tetradec-7-enoyl-[acyl-carrier protein] (n-C14:1) -> 1-tetradec-7-enoyl-sn-glycerol 3-phosphate + acyl carrier protein in the cytoplasm. glycerol-3-phosphate acyltransferase (C14:1) (EC 2.3.1.15), encoded by g.24182.CDS.130 and g.24182.CDS.258.
- 1-tetradec-7-enoyl-sn-glycerol 3-phosphate + cis-tetradec-7-enoyl-[acyl-carrier protein] (n-C14:1) -> acyl carrier protein + 1,2-ditetradec-7-enoyl-sn-glycerol 3-phosphate in the cytoplasm. 1-tetradec-7-enoyl-sn-glycerol 3-phosphate O-acyltransferase (n-C14:1) (EC 2.3.1.51), encoded by g.24182.CDS.913.
- CTP + H+ + 1,2-ditetradec-7-enoyl-sn-glycerol 3-phosphate -> CDP-1,2-ditetradec-7-enoylglycerol + Diphosphate in the cytoplasm. CDP-diacylglycerol synthetase (n-C14:1) (EC 2.7.7.41), encoded by g.24182.CDS.540.
- CDP-1,2-ditetradec-7-enoylglycerol + Glycerol 3-phosphate -> CMP + H+ + Phosphatidylglycerophosphate (ditetradec-7-enoyl, n-C14:1) in the cytoplasm. Phosphatidylglycerol synthase (n-C14:1) (EC 2.7.8.5), encoded by g.24182.CDS.836.
- H2O + Phosphatidylglycerophosphate (ditetradec-7-enoyl, n-C14:1) -> Phosphatidylglycerol (ditetradec-7-enoyl, n-C14:1) + phosphate in the cytoplasm. phosphatidylglycerol phosphate phosphatase (n-C14:1) (EC 3.1.3.27), encoded by g.24182.CDS.1054 or g.24182.CDS.1445.
- 1-tetradec-7-enoyl-sn-glycerol 3-phosphate + H2O -> Glycerol 3-phosphate + H+ + tetradecenoate (n-C14:1) in the cytoplasm. Lysophospholipase L1 (2-acylglycerophosphotidate, n-C14:1) (EC 3.1.1.5), encoded by g.24182.CDS.874.
- Glycerol 3-phosphate + Palmitoyl-ACP (n-C16:0ACP) -> 1-hexadecanoyl-sn-glycerol 3-phosphate + acyl carrier protein in the cytoplasm. glycerol-3-phosphate acyltransferase (C16:0) (EC 2.3.1.15), encoded by g.24182.CDS.130 and g.24182.CDS.258.
- 1-hexadecanoyl-sn-glycerol 3-phosphate + Palmitoyl-CoA (n-C16:0CoA) -> CoA + 1,2-dihexadecanoyl-sn-glycerol 3-phosphate in the cytoplasm. palmitoyl-1-acylglycerol-3-phosphate O-acyltransferase (EC 2.3.1.51), encoded by g.24182.CDS.913.
- CTP + H+ + 1,2-dihexadecanoyl-sn-glycerol 3-phosphate -> CDP-1,2-dihexadecanoylglycerol + Diphosphate in the cytoplasm. CDP-diacylglycerol synthetase (n-C16:0) (EC 2.7.7.41), encoded by g.24182.CDS.540.
- CDP-1,2-dihexadecanoylglycerol + Glycerol 3-phosphate -> CMP + H+ + Phosphatidylglycerophosphate (dihexadecanoyl, n-C16:0) in the cytoplasm. Phosphatidylglycerol synthase (n-C16:0) (EC 2.7.8.5), encoded by g.24182.CDS.836.
- H2O + Phosphatidylglycerophosphate (dihexadecanoyl, n-C16:0) -> Phosphatidylglycerol (dihexadecanoyl, n-C16:0) + phosphate in the cytoplasm. phosphatidylglycerol phosphate phosphatase (n-C16:0) (EC 3.1.3.27), encoded by g.24182.CDS.1054 or g.24182.CDS.1445.
- 1-hexadecanoyl-sn-glycerol 3-phosphate + Palmitoyl-ACP (n-C16:0ACP) -> acyl carrier protein + 1,2-dihexadecanoyl-sn-glycerol 3-phosphate in the cytoplasm. 1-hexadecanoyl-sn-glycerol 3-phosphate O-acyltransferase (n-C16:0) (EC 2.3.1.51), encoded by g.24182.CDS.913.
- 1-hexadecanoyl-sn-glycerol 3-phosphate + H2O -> Glycerol 3-phosphate + H+ + Hexadecanoate (n-C16:0) in the cytoplasm. Lysophospholipase L1 (2-acylglycerophosphotidate, n-C16:0) (EC 3.1.1.5), encoded by g.24182.CDS.874.
- Glycerol 3-phosphate + cis-hexadec-9-enoyl-[acyl-carrier protein] (n-C16:1) -> 1-hexadec-9-enoyl-sn-glycerol 3-phosphate + acyl carrier protein in the cytoplasm. glycerol-3-phosphate acyltransferase (C16:1) (EC 2.3.1.15), encoded by g.24182.CDS.130 and g.24182.CDS.258.
- 1-hexadec-9-enoyl-sn-glycerol 3-phosphate + cis-hexadec-9-enoyl-[acyl-carrier protein] (n-C16:1) -> acyl carrier protein + 1,2-dihexadec-9-enoyl-sn-glycerol 3-phosphate in the cytoplasm. 1-hexadec-7-enoyl-sn-glycerol 3-phosphate O-acyltransferase (n-C16:1) (EC 2.3.1.51), encoded by g.24182.CDS.913.
- CTP + H+ + 1,2-dihexadec-9-enoyl-sn-glycerol 3-phosphate -> CDP-1,2-dihexadec-9-enoylglycerol + Diphosphate in the cytoplasm. CDP-diacylglycerol synthetase (n-C16:1) (EC 2.7.7.41), encoded by g.24182.CDS.540.
- CDP-1,2-dihexadec-9-enoylglycerol + Glycerol 3-phosphate -> CMP + H+ + Phosphatidylglycerophosphate (dihexadec-9-enoyl, n-C16:1) in the cytoplasm. Phosphatidylglycerol synthase (n-C16:1) (EC 2.7.8.5), encoded by g.24182.CDS.836.
- H2O + Phosphatidylglycerophosphate (dihexadec-9-enoyl, n-C16:1) -> Phosphatidylglycerol (dihexadec-9-enoyl, n-C16:1) + phosphate in the cytoplasm. phosphatidylglycerol phosphate phosphatase (n-C16:1) (EC 3.1.3.27), encoded by g.24182.CDS.1054 or g.24182.CDS.1445.
- 1-hexadec-9-enoyl-sn-glycerol 3-phosphate + H2O -> Glycerol 3-phosphate + H+ + Hexadecenoate (n-C16:1) in the cytoplasm. Lysophospholipase L1 (2-acylglycerophosphotidate, n-C16:1) (EC 3.1.1.5), encoded by g.24182.CDS.874.
- Glycerol 3-phosphate + Octadecanoyl-ACP (n-C18:0ACP) -> 1-octadecanoyl-sn-glycerol 3-phosphate + acyl carrier protein in the cytoplasm. glycerol-3-phosphate acyltransferase (C18:0) (EC 2.3.1.15), encoded by g.24182.CDS.130 and g.24182.CDS.258.
- 1-octadecanoyl-sn-glycerol 3-phosphate + Stearoyl-CoA (n-C18:0CoA) -> CoA + 1,2-dioctadecanoyl-sn-glycerol 3-phosphate in the cytoplasm. stearoyl-1-acylglycerol-3-phosphate O-acyltransferase (EC 2.3.1.51), encoded by g.24182.CDS.913.
- CTP + H+ + 1,2-dioctadecanoyl-sn-glycerol 3-phosphate -> CDP-1,2-dioctadecanoylglycerol + Diphosphate in the cytoplasm. CDP-diacylglycerol synthetase (n-C18:0) (EC 2.7.7.41), encoded by g.24182.CDS.540.
- CDP-1,2-dioctadecanoylglycerol + Glycerol 3-phosphate -> CMP + H+ + Phosphatidylglycerophosphate (dioctadecanoyl, n-C18:0) in the cytoplasm. Phosphatidylglycerol synthase (n-C18:0) (EC 2.7.8.5), encoded by g.24182.CDS.836.
- H2O + Phosphatidylglycerophosphate (dioctadecanoyl, n-C18:0) -> Phosphatidylglycerol (dioctadecanoyl, n-C18:0) + phosphate in the cytoplasm. phosphatidylglycerol phosphate phosphatase (n-C18:0) (EC 3.1.3.27), encoded by g.24182.CDS.1445 or g.24182.CDS.1054.
- CDP-1,2-dioctadecanoylglycerol + L-serine -> CMP + H+ + phosphatidylserine (dioctadecanoyl, n-C18:0) in the cytoplasm. Phosphatidylserine syntase (n-C18:0) (EC 2.7.8.8), no gene assigned.
- H+ + phosphatidylserine (dioctadecanoyl, n-C18:0) -> CO2 + phosphatidylethanolamine (dioctadecanoyl, n-C18:0) in the cytoplasm. Phosphatidylserine decarboxylase (n-C18:0) (EC 4.1.1.65), no gene assigned.
- H2O + 1,2-dioctadecanoyl-sn-glycerol 3-phosphate -> 1,2-Diacyl-sn-glycerol (dioctadecanoyl, n-C18:0) + phosphate in the cytoplasm. Phosphatidate phosphatase (n-C18:0) (EC 3.1.3.4), no gene assigned.
- 1,2-Diacyl-sn-glycerol (dioctadecanoyl, n-C18:0) + ATP -> ADP + H+ + 1,2-dioctadecanoyl-sn-glycerol 3-phosphate in the cytoplasm. diacylglycerol kinase (n-C18:0) (EC 2.7.1.107), encoded by g.24182.CDS.796.
- 1-octadecanoyl-sn-glycerol 3-phosphate + Octadecanoyl-ACP (n-C18:0ACP) -> acyl carrier protein + 1,2-dioctadecanoyl-sn-glycerol 3-phosphate in the cytoplasm. 1-octadecanoyl-sn-glycerol 3-phosphate O-acyltransferase (n-C18:0) (EC 2.3.1.51), encoded by g.24182.CDS.913.
- 1-octadecanoyl-sn-glycerol 3-phosphate + H2O -> Glycerol 3-phosphate + H+ + octadecanoate (n-C18:0) in the cytoplasm. Lysophospholipase L1 (2-acylglycerophosphotidate, n-C18:0) (EC 3.1.1.5), encoded by g.24182.CDS.874.
- Glycerol 3-phosphate + cis-octadec-11-enoyl-[acyl-carrier protein] (n-C18:1) -> 1-octadec-11-enoyl-sn-glycerol 3-phosphate + acyl carrier protein in the cytoplasm. glycerol-3-phosphate acyltransferase (C18:1) (EC 2.3.1.15), encoded by g.24182.CDS.130 and g.24182.CDS.258.
- 1-octadec-11-enoyl-sn-glycerol 3-phosphate + cis-octadec-11-enoyl-[acyl-carrier protein] (n-C18:1) -> acyl carrier protein + 1,2-dioctadec-11-enoyl-sn-glycerol 3-phosphate in the cytoplasm. 1-octadec-7-enoyl-sn-glycerol 3-phosphate O-acyltransferase (n-C18:1) (EC 2.3.1.51), encoded by g.24182.CDS.913.
- CTP + H+ + 1,2-dioctadec-11-enoyl-sn-glycerol 3-phosphate -> CDP-1,2-dioctadec-11-enoylglycerol + Diphosphate in the cytoplasm. CDP-diacylglycerol synthetase (n-C18:1) (EC 2.7.7.41), encoded by g.24182.CDS.540.
- CDP-1,2-dioctadec-11-enoylglycerol + Glycerol 3-phosphate -> CMP + H+ + Phosphatidylglycerophosphate (dioctadec-11-enoyl, n-C18:1) in the cytoplasm. Phosphatidylglycerol synthase (n-C18:1) (EC 2.7.8.5), encoded by g.24182.CDS.836.
- H2O + Phosphatidylglycerophosphate (dioctadec-11-enoyl, n-C18:1) -> Phosphatidylglycerol (dioctadec-11-enoyl, n-C18:1) + phosphate in the cytoplasm. phosphatidylglycerol phosphate phosphatase (n-C18:1) (EC 3.1.3.27), encoded by g.24182.CDS.1445 or g.24182.CDS.1054.
- 1-octadec-11-enoyl-sn-glycerol 3-phosphate + H2O -> Glycerol 3-phosphate + H+ + octadecenoate (n-C18:1) in the cytoplasm. Lysophospholipase L1 (2-acylglycerophosphotidate, n-C18:1) (EC 3.1.1.5), encoded by g.24182.CDS.874.
- fa4coa,Anteiso-C15:0 CoA Anteisopentadecanoyl-CoA + Glycerol 3-phosphate + H+ -> 1-anteisopentadecanoyl-sn-glycerol 3-phosphate (12-methyl-tetradecanoyl, anteiso-C15) + CoA in the cytoplasm. anteisopentadecanoyl-glycerol-3-phosphate O-acyltransferase (EC 2.3.1.15), encoded by g.24182.CDS.130 and g.24182.CDS.258.
- 1-anteisopentadecanoyl-sn-glycerol 3-phosphate (12-methyl-tetradecanoyl, anteiso-C15) + fa4coa,Anteiso-C15:0 CoA Anteisopentadecanoyl-CoA -> CoA + H+ + 1,2-dianteisopentadecanoyl-sn-glycerol 3-phosphate (12-methyl-tetradecanoyl, anteiso-C15) in the cytoplasm. anteisopentadecanoyl-1-acylglycerol-3-phosphate O-acyltransferase (EC 2.3.1.51), encoded by g.24182.CDS.913.
- CTP + H+ + 1,2-dianteisopentadecanoyl-sn-glycerol 3-phosphate (12-methyl-tetradecanoyl, anteiso-C15) -> CDP-1,2-dianteisopentadecanoylglycerol (12-methyl-tetradecanoyl, anteiso-C15) + Diphosphate in the cytoplasm. anteisopentadecanoyl-phosphatidate cytidylyltransferase (EC 2.7.7.41), encoded by g.24182.CDS.540.
- CDP-1,2-dianteisopentadecanoylglycerol (12-methyl-tetradecanoyl, anteiso-C15) + Glycerol 3-phosphate -> CMP + H+ + Phosphatidylglycerophosphate (12-methyl-tetradecanoyl, anteiso-C15) in the cytoplasm. anteisopentadecanoyl-CDPdiacylglycerolsn-glycerol-3-phosphate 3-phosphatidyltransferase (EC 2.7.8.5), encoded by g.24182.CDS.836.
- H2O + Phosphatidylglycerophosphate (12-methyl-tetradecanoyl, anteiso-C15) -> Phosphatidylglycerol (12-methyl-tetradecanoyl, anteiso-C15) + phosphate in the cytoplasm. anteisopentadecanoyl-Phosphatidylglycerophosphate phosphohydrolase (EC 3.1.3.27), encoded by g.24182.CDS.1054 or g.24182.CDS.1445.
- fa12coa,Anteiso-C17:0 CoA Anteisoheptadecanoyl-CoA + Glycerol 3-phosphate -> 1-anteisoheptadecanoyl-sn-glycerol 3-phosphate (14-methyl-hexadecanoyl, anteiso-C17) + CoA in the cytoplasm. anteisoheptadecanoyl-glycerol-3-phosphate O-acyltransferase (EC 2.3.1.15), encoded by g.24182.CDS.258 and g.24182.CDS.130.
- 1-anteisoheptadecanoyl-sn-glycerol 3-phosphate (14-methyl-hexadecanoyl, anteiso-C17) + fa12coa,Anteiso-C17:0 CoA Anteisoheptadecanoyl-CoA -> CoA + 1,2-dianteisoheptadecanoyl-sn-glycerol 3-phosphate (14-methyl-hexadecanoyl, anteiso-C17) in the cytoplasm. anteisoheptadecanoyl-1-acylglycerol-3-phosphate O-acyltransferase (EC 2.3.1.51), encoded by g.24182.CDS.913.
- CTP + H+ + 1,2-dianteisoheptadecanoyl-sn-glycerol 3-phosphate (14-methyl-hexadecanoyl, anteiso-C17) -> CDP-1,2-dianteisoheptadecanoylglycerol (14-methyl-hexadecanoyl, anteiso-C17) + Diphosphate in the cytoplasm. anteisoheptadecanoyl-phosphatidate cytidylyltransferase (EC 2.7.7.41), encoded by g.24182.CDS.540.
- CDP-1,2-dianteisoheptadecanoylglycerol (14-methyl-hexadecanoyl, anteiso-C17) + Glycerol 3-phosphate -> CMP + H+ + Phosphatidylglycerophosphate (14-methyl-hexadecanoyl, anteiso-C17) in the cytoplasm. anteisoheptadecanoyl-CDPdiacylglycerolsn-glycerol-3-phosphate 3-phosphatidyltransferase (EC 2.7.8.5), encoded by g.24182.CDS.836.
- H2O + Phosphatidylglycerophosphate (14-methyl-hexadecanoyl, anteiso-C17) -> Phosphatidylglycerol (14-methyl-hexadecanoyl, anteiso-C17) + phosphate in the cytoplasm. anteisoheptadecanoyl-Phosphatidylglycerophosphate phosphohydrolase (EC 3.1.3.27), encoded by g.24182.CDS.1054 or g.24182.CDS.1445.